Glycolysis in Corchorus capsularis

Class: Carbohydrate degradation. Proteins placed by automatic annotation (unreviewed entries).

Sub-pathway: D-glyceraldehyde 3-phosphate and glycerone phosphate from D-glucose
Step 1 of 4: hexokinase (EC 2.7.1.1). Genes: CCACVL1_11789 (A0A1R3IJG3)
  a D-hexose + ATP = a D-hexose 6-phosphate + ADP + H(+) [RHEA:22740]
  D-fructose + ATP = D-fructose 6-phosphate + ADP + H(+) [RHEA:16125]
Step 2 of 4: glucose-6-phosphate isomerase (EC 5.3.1.9). Genes: pgi (CCACVL1_30317, A0A1R3FY51), pgi (CCACVL1_08896, A0A1R3IYF3)
  alpha-D-glucose 6-phosphate = beta-D-fructose 6-phosphate [RHEA:11816]
Step 3 of 4: diphosphate--fructose-6-phosphate 1-phosphotransferase (EC 2.7.1.90). Genes: PFP-BETA (CCACVL1_15349, A0A1R3I2U2), PFP-BETA (CCACVL1_08157, A0A1R3J201)
  beta-D-fructose 6-phosphate + diphosphate = beta-D-fructose 1,6-bisphosphate + phosphate + H(+) [RHEA:13613]
Step 3 of 4: 6-phosphofructokinase (EC 2.7.1.11). Genes: PFK (CCACVL1_26686, A0A1R3GDQ2), PFK (CCACVL1_20952, A0A1R3H975), PFK (CCACVL1_20567, A0A1R3HAI8), PFK (CCACVL1_18564, A0A1R3HKQ8), PFK (CCACVL1_05780, A0A1R3JIZ7), PFK (CCACVL1_02017, A0A1R3KDU6)
  beta-D-fructose 6-phosphate + ATP = beta-D-fructose 1,6-bisphosphate + ADP + H(+) [RHEA:16109]
Step 4 of 4: fructose-bisphosphate aldolase (EC 4.1.2.13). Genes: CCACVL1_26076 (A0A1R3GG40), CCACVL1_24825 (A0A1R3GN61), CCACVL1_16763 (A0A1R3HVL5), CCACVL1_12083 (A0A1R3IHM8), CCACVL1_11171 (A0A1R3IMJ9)
  beta-D-fructose 1,6-bisphosphate = D-glyceraldehyde 3-phosphate + dihydroxyacetone phosphate [RHEA:14729]

Sub-pathway: pyruvate from D-glyceraldehyde 3-phosphate
Step 3 of 5: phosphoglycerate mutase (2,3-diphosphoglycerate-dependent) (EC 5.4.2.11); phosphoglycerate mutase (2,3-diphosphoglycerate-independent) (EC 5.4.2.12). Genes: CCACVL1_27278 (A0A1R3GBC7), CCACVL1_08630 (A0A1R3IZH2)
  (2R)-2-phosphoglycerate = (2R)-3-phosphoglycerate [RHEA:15901]
Step 5 of 5: pyruvate kinase (EC 2.7.1.40). Genes: CCACVL1_28750 (A0A1R3G5B6), CCACVL1_27646 (A0A1R3G9E1), CCACVL1_25611 (A0A1R3GIZ6), CCACVL1_22586 (A0A1R3GXR9), CCACVL1_17905 (A0A1R3HPK9), CCACVL1_17125 (A0A1R3HTY0), CCACVL1_15160 (A0A1R3I3P5), CCACVL1_14438 (A0A1R3I709), CCACVL1_12617 (A0A1R3IES7), CCACVL1_12102 (A0A1R3IHD9)
  pyruvate + ATP = phosphoenolpyruvate + ADP + H(+) [RHEA:18157]

Not placed at a step:
Other members. Genes: CCACVL1_26596 (A0A1R3GE63), CCACVL1_24571 (A0A1R3GP96), CCACVL1_23805 (A0A1R3GS17), CCACVL1_18550 (A0A1R3HL18), CCACVL1_12096 (A0A1R3IHJ7), CCACVL1_09946 (A0A1R3ITI3), CCACVL1_09827 (A0A1R3IU11), CCACVL1_09052 (A0A1R3IXZ7), CCACVL1_08389 (A0A1R3J0U5), CCACVL1_02208 (A0A1R3KAD8), CCACVL1_01628 (A0A1R3KH13)
